UDP-N-acetyl-alpha-D-glucosamine biosynthesis in Pseudolactococcus reticulitermitis

Class: Nucleotide-sugar biosynthesis. Proteins placed by automatic annotation (unreviewed entries).

Sub-pathway: UDP-N-acetyl-alpha-D-glucosamine from N-acetyl-alpha-D-glucosamine 1-phosphate
Step 1 of 1: UDP-N-acetylglucosamine diphosphorylase (EC 2.7.7.23); glucosamine-1-phosphate N-acetyltransferase (EC 2.3.1.157). Genes: glmU (RsY01_750, A0A224WYE8)
  N-acetyl-alpha-D-glucosamine 1-phosphate + UTP + H(+) = UDP-N-acetyl-alpha-D-glucosamine + diphosphate [RHEA:13509]
  alpha-D-glucosamine 1-phosphate + acetyl-CoA = N-acetyl-alpha-D-glucosamine 1-phosphate + CoA + H(+) [RHEA:13725]
